Protein sumoylation in Chaetops frenatus

Class: Protein modification. Proteins placed by automatic annotation (unreviewed entries).

Other members. Genes: Pias2_0 (CHAFRE_R06286, A0A7L3E068), Nsmce2 (CHAFRE_R13667, A0A7L3ENQ7)
